Vesicle trafficking > endocytic trafficking > ESCRT-mediated sorting > ESCRT-II complex > component *(VPS22)
Solanum tuberosum, MapMan bin assignment (Mercator4 v7, UniTato)

Identifier: 22.3.1.2.1
Parent bin: Vesicle trafficking > endocytic trafficking > ESCRT-mediated sorting > ESCRT-II complex

Genes assigned to this bin (1):
- Soltu.DM.10G001450
